DUMP biosynthesis in Tahibacter aquaticus

Class: Pyrimidine metabolism. Proteins placed by automatic annotation (unreviewed entries).

Sub-pathway: dUMP from dCTP (dUTP route)
Step 1 of 2: dCTP deaminase (EC 3.5.4.13). Genes: dcd (DFR29_106226, A0A4R6YYH9)
  dCTP + H2O + H(+) = dUTP + NH4(+) [RHEA:22680]
Step 2 of 2: dUTP diphosphatase (EC 3.6.1.23). Genes: dut (DFR29_1022, A0A4R6Z6G3)
  dUTP + H2O = dUMP + diphosphate + H(+) [RHEA:10248]
